One subsystem of EMBL GEMs Leucobacter komagatae VKM ST2845, a genome-scale metabolic model of Leucobacter komagatae VKM ST2845: 8 reactions and 1 gene.
The model file names no subsystems; reactions are grouped by the subsystem or pathway that their identifiers have in BiGG, VMH, KEGG or MetaCyc, so a group may be only a fragment of its pathway.

reaction | equation | compartment | EC | gene rule | PMID
3 Hydroxyacyl ACPCoA Transacylase | (R)-3-Hydroxydodecanoyl-[acyl-carrier protein] + CoA <-> Acyl carrier protein + (R)-3-Hydroxydodecanoyl-CoA | cytosol | - | - | -
3 Hydroxyacyl ACPCoA Transacylase | (R)-3-Hydroxytetradecanoyl-[acyl-carrier protein] + CoA <-> Acyl carrier protein + (R)-3-hydroxytetradecanoyl-coa | cytosol | - | - | -
3 Hydroxyacyl ACPCoA Transacylase | (R)-3-Hydroxyhexanoyl-[acyl-carrier protein] + CoA <-> Acyl carrier protein + (R)-Hydroxyhexanoyl-CoA | cytosol | - | - | -
3 Hydroxyacyl ACPCoA Transacylase | (R)-3-Hydroxyoctanoyl-[acyl-carrier protein] + CoA <-> Acyl carrier protein + (R)-Hydroxyoctanoyl-CoA | cytosol | - | - | -
3R  3 Hydroxyacyl CoANADP oxidoreductase | 3-Oxooctanoyl-CoA + H+ + NADPH <-> NADP+ + (R)-Hydroxyoctanoyl-CoA | cytosol | 1.1.1.36 | WP_042542454.1 | -
3R  3 Hydroxyacyl CoANADP oxidoreductase | 3-Oxohexanoyl-CoA + H+ + NADPH <-> NADP+ + (R)-Hydroxyhexanoyl-CoA | cytosol | 1.1.1.36 | WP_042542454.1 | -
3R  3 Hydroxyacyl CoANADP oxidoreductase | 3-Oxotetradecanoyl-CoA + H+ + NADPH <-> NADP+ + (R)-3-hydroxytetradecanoyl-coa | cytosol | 1.1.1.36 | WP_042542454.1 | -
R  Hydroxyacyl CoANADP oxidoreductase | 3-Oxododecanoyl-CoA + H+ + NADPH <-> NADP+ + (R)-3-Hydroxydodecanoyl-CoA | cytosol | - | WP_042542454.1 | -

Subsystem: PHAs Metabolism